3-deoxy-D-manno-octulosonate biosynthesis in Ruegeria pomeroyi DSS-3

Class: Carbohydrate biosynthesis. Proteins placed by automatic annotation (unreviewed entries).

Sub-pathway: 3-deoxy-D-manno-octulosonate from D-ribulose 5-phosphate
Step 2 of 3: 3-deoxy-8-phosphooctulonate synthase (EC 2.5.1.55). Genes: kdsA (SPO0947, Q5LUV5)
  D-arabinose 5-phosphate + phosphoenolpyruvate + H2O = 3-deoxy-alpha-D-manno-2-octulosonate-8-phosphate + phosphate [RHEA:14053]
